# Protein biosynthesis > organelle machinery > mitochondrial ribosome biogenesis > small ribosomal subunit proteome > component uS10m

Organism: Cucumis sativus
Source: MapMan bin assignment (MapMan store resource 536)

Genes assigned to this bin (1):
- yp_004849355.1

Identifier: 17.6.1.3.9
Parent bin: Protein biosynthesis > organelle machinery > mitochondrial ribosome biogenesis > small ribosomal subunit proteome
